Tyrosine, Tryptophan, and Phenylalanine Metabolism in Streptomyces aidingensis CGMCC 4 5739
Subsystem of EMBL GEMs Streptomyces aidingensis CGMCC 4 5739, a genome-scale metabolic model of Streptomyces aidingensis CGMCC 4 5739. It holds 19 reactions and 26 genes.
The model file names no subsystems; reactions are grouped by the subsystem or pathway that their identifiers have in BiGG, VMH, KEGG or MetaCyc, so a group may be only a fragment of its pathway.

1. 3-deoxy-D-arabino-heptulosonate 7-phosphate synthetase (DDPA), EC 2.5.1.54
   D-Erythrose 4-phosphate + H2O + Phosphoenolpyruvate => 2-Dehydro-3-deoxy-D-arabino-heptonate 7-phosphate + Phosphate  (cytosol)
   Genes: WP_093837076.1 or WP_093838898.1

2. 3-dehydroquinate synthase (DHQS), EC 4.2.3.4
   2-Dehydro-3-deoxy-D-arabino-heptonate 7-phosphate => 3-Dehydroquinate + Phosphate  (cytosol)
   Genes: WP_093839825.1 or WP_093840945.1

3. 3-dehydroquinate dehydratase, irreversible (DHQTi), EC 4.2.1.10
   3-Dehydroquinate => 3-Dehydroshikimate + H2O  (cytosol)
   Genes: WP_093839658.1 or WP_093840059.1

4. Shikimate dehydrogenase (SHK3Dr), EC 1.1.1.282
   3-Dehydroshikimate + H+ + NADPH <=> NADP+ + Shikimate  (cytosol)
   Genes: WP_093839655.1

5. Shikimate kinase (SHKK), EC 2.7.1.71
   ATP + Shikimate => ADP + H+ + Shikimate 5-phosphate  (cytosol)
   Genes: WP_093839657.1

6. 3-phosphoshikimate 1-carboxyvinyltransferase (PSCVT), EC 2.5.1.19
   Phosphoenolpyruvate + Shikimate 5-phosphate <=> 5-O-(1-Carboxyvinyl)-3-phosphoshikimate + Phosphate  (cytosol)
   Genes: WP_093836955.1 or WP_093838024.1 or WP_093841429.1

7. Chorismate synthase (CHORS), EC 4.2.3.5
   5-O-(1-Carboxyvinyl)-3-phosphoshikimate => Chorismate + Phosphate  (cytosol)
   Genes: WP_093839656.1

8. Anthranilate synthase (ANS), EC 4.1.3.27
   Chorismate + L-Glutamine => Anthranilate + L-Glutamate + H+ + Pyruvate  (cytosol)
   Genes: WP_093839097.1 or WP_093840702.1

9. Anthranilate phosphoribosyltransferase (ANPRT), EC 2.4.2.18
   Anthranilate + 5-Phospho-alpha-D-ribose 1-diphosphate => Diphosphate + N-(5-Phospho-D-ribosyl)anthranilate  (cytosol)
   Genes: WP_093838785.1

10. Phosphoribosylanthranilate isomerase (irreversible) (PRAIi), EC 5.3.1.24
   N-(5-Phospho-D-ribosyl)anthranilate => 1-(2-Carboxyphenylamino)-1-deoxy-D-ribulose 5-phosphate  (cytosol)
   Genes: WP_093838863.1

11. Indole-3-glycerol-phosphate synthase (IGPS), EC 4.1.1.48
   1-(2-Carboxyphenylamino)-1-deoxy-D-ribulose 5-phosphate + H+ => C'-(3-Indolyl)-glycerol 3-phosphate + CO2 + H2O  (cytosol)
   Genes: WP_093839094.1

12. Tryptophan synthase (indoleglycerol phosphate) (TRPS1), EC 4.2.1.20
   C'-(3-Indolyl)-glycerol 3-phosphate + L-Serine => Glyceraldehyde 3-phosphate + H2O + L-Tryptophan  (cytosol)
   Genes: WP_093839093.1 and WP_093839143.1

13. Tryptophan synthase (indoleglycerol phosphate) (TRPS3), EC 4.2.1.20
   C'-(3-Indolyl)-glycerol 3-phosphate => Glyceraldehyde 3-phosphate + Indole  (cytosol)
   Genes: WP_093839093.1 and WP_093839143.1

14. Tryptophan synthase (indole) (TRPS2), EC 4.2.1.20
   Indole + L-Serine => H2O + L-Tryptophan  (cytosol)
   Genes: WP_093839093.1 and WP_093839143.1

15. Phenylalanine transaminase (PHETA1), EC 2.6.1.9
   2-Oxoglutarate + L-Phenylalanine <=> L-Glutamate + Phenylpyruvate  (cytosol)
   Genes: WP_093836600.1 or WP_093836882.1 or WP_093838100.1 or WP_093839235.1 or WP_093841074.1

16. Tyrosine transaminase (TYRTA), EC 2.6.1.1, 2.6.1.5, 2.6.1.57
   2-Oxoglutarate + L-Tyrosine <=> 3-(4-Hydroxyphenyl)pyruvate + L-Glutamate  (cytosol)
   Genes: WP_093836600.1 or WP_093836882.1 or WP_093838100.1 or WP_093839235.1 or WP_093841074.1

17. Chorismate mutase (CHORM), EC 5.4.99.5
   Chorismate => Prephenate  (cytosol)
   Genes: WP_093839076.1

18. Prephenate dehydrogenase (PPND), EC 1.3.1.12
   NAD+ + Prephenate => 3-(4-Hydroxyphenyl)pyruvate + CO2 + NADH  (cytosol)
   Genes: WP_093839076.1 or WP_093841429.1

19. Prephenate dehydratase (PPNDH), EC 4.2.1.91
   H+ + Prephenate => CO2 + H2O + Phenylpyruvate  (cytosol)
   Genes: WP_093840153.1

Genes: WP_093838785.1, WP_093839097.1, WP_093840702.1, WP_093839076.1, WP_093839656.1, WP_093837076.1, WP_093838898.1, WP_093839825.1, WP_093840945.1, WP_093839658.1, WP_093840059.1, WP_093839094.1, WP_093836600.1, WP_093836882.1, WP_093838100.1, WP_093839235.1, WP_093841074.1, WP_093841429.1, WP_093840153.1, WP_093838863.1, WP_093836955.1, WP_093838024.1, WP_093839655.1, WP_093839657.1, WP_093839093.1, WP_093839143.1